MapMan bin: Protein biosynthesis > ribosome biogenesis > rRNA biosynthesis > ITS1 rRNA removal
Species: Setaria italica
Database: MapMan bin assignment (PLAZA 5.0)
Identifier: 17.1.1.8
Parent bin: Protein biosynthesis > ribosome biogenesis > rRNA biosynthesis
Child terms with annotated genes: Protein biosynthesis > ribosome biogenesis > rRNA biosynthesis > ITS1 rRNA removal > assembly factor (BRX1) (1); Protein biosynthesis > ribosome biogenesis > rRNA biosynthesis > ITS1 rRNA removal > pre-rRNA cleavage factor (SLX9) (1); Protein biosynthesis > ribosome biogenesis > rRNA biosynthesis > ITS1 rRNA removal > pre-rRNA processing endonuclease (NOB1) (1)

Protein biosynthesis > ribosome biogenesis > rRNA biosynthesis > ITS1 rRNA removal > assembly factor (BRX1) (1):
- Seita.1G215000

Protein biosynthesis > ribosome biogenesis > rRNA biosynthesis > ITS1 rRNA removal > pre-rRNA cleavage factor (SLX9) (1):
Seita.3G086100

Protein biosynthesis > ribosome biogenesis > rRNA biosynthesis > ITS1 rRNA removal > pre-rRNA processing endonuclease (NOB1) (1):
Seita.1G116900
